Organism: Pararhodobacter oceanensis. Proteins placed by automatic annotation (unreviewed entries).

Sub-pathway: succinyl-CoA from propanoyl-CoA
Step 1 of 3: propionyl-CoA carboxylase (EC 6.4.1.3). Genes: DDE20_07225 (A0A2T8HWS3)
  propanoyl-CoA + hydrogencarbonate + ATP = (S)-methylmalonyl-CoA + ADP + phosphate + H(+) [RHEA:23720]

Pathway: propanoyl-CoA degradation (metabolic intermediate metabolism) in Pararhodobacter oceanensis.
